Polypeptide chain elongation in Campylobacter sputorum subsp. sputorum

Class: Protein biosynthesis. Proteins placed by automatic annotation (unreviewed entries).

Other members. Genes: efp (NCTC12475_01608, A0A381DKZ9)
